Pathway: Starch and sucrose metabolism - Thiolapillus brandeum
KEGG pathway tbn00500
Organism: Thiolapillus brandeum (Prokaryotes > Bacteria > other Gammaproteobacteria > Thiolapillus)
Genes are placed on KEGG's reference pathway by orthology. The organism may not use every step.
Class: Metabolism > Carbohydrate metabolism

Glycogen biosynthesis, glucose-1P => glycogen/starch (module M00854, complete in this genome)
1) D-Glucose 1-phosphate => UDP-glucose. UTP + D-Glucose 1-phosphate <=> Diphosphate + UDP-glucose (R00289, EC 2.7.7.9). Catalysed by UTP--glucose-1-phosphate uridylyltransferase: TBH_C1956.
2) UDP-glucose => Amylose. Reaction R00292. No gene is listed for this step.
3) From the substrate of step 1: D-Glucose 1-phosphate => ADP-glucose. ATP + D-Glucose 1-phosphate <=> Diphosphate + ADP-glucose (R00948, EC 2.7.7.27). Catalysed by glucose-1-phosphate adenylyltransferase: glgC (TBH_C2273).
4) ADP-glucose => Amylose. ADP-glucose + Amylose <=> ADP + Amylose (R02421, EC 2.4.1.21). Catalysed by starch synthase: glgA (TBH_C2277).
5) Amylose <=> Starch (R02110, EC 2.4.1.18). Catalysed by 1,4-alpha-glucan branching enzyme: glgB (TBH_C2276).

Glycogen degradation, glycogen => glucose-6P (module M00855, partly present)
1) Starch => D-Glucose 1-phosphate. Starch + Orthophosphate <=> Amylose + D-Glucose 1-phosphate (R02111, EC 2.4.1.1). Catalysed by glycogen phosphorylase: TBH_C1766, TBH_C2282; 4-alpha-glucanotransferase: TBH_C2275.
2) D-Glucose 1-phosphate <=> D-Glucose 6-phosphate (R08639, EC 5.4.2.2). Catalysed by phosphomannomutase / phosphoglucomutase: TBH_C1019.

Further reactions
D-Glucose => D-Glucose 6-phosphate. ATP + D-Glucose <=> ADP + D-Glucose 6-phosphate (R00299, EC 2.7.1.2). Catalysed by glucokinase: TBH_C0382.
D-Glucose 6-phosphate <=> D-Fructose 6-phosphate (R00771, EC 5.3.1.9). Catalysed by glucose-6-phosphate isomerase: pgi (TBH_C2272).
Maltose => D-Glucose + Amylose. Amylose + n D-Glucose <=> n Maltose (R05196, EC 2.4.1.25). Catalysed by 4-alpha-glucanotransferase: TBH_C2275.
D-Fructose => D-Fructose 6-phosphate. ATP + D-Fructose <=> ADP + D-Fructose 6-phosphate (R00760, EC 2.7.1.4). Catalysed by fructokinase: TBH_C0642.

Modules complete in this genome
Glycogen biosynthesis, glucose-1P => glycogen/starch (M00854)
